Nutrient uptake > nitrogen assimilation
Beta vulgaris, MapMan bin assignment (PLAZA 5.0)

Identifier: 25.1
Parent bin: Nutrient uptake
Child terms with annotated genes: Nutrient uptake > nitrogen assimilation > systemic nitrogen signalling (5); Nutrient uptake > nitrogen assimilation > nitrate uptake system (15); Nutrient uptake > nitrogen assimilation > nitrate assimilation (2); Nutrient uptake > nitrogen assimilation > ammonium assimilation (4); Nutrient uptake > nitrogen assimilation > glutamate deamination (2); Nutrient uptake > nitrogen assimilation > aspartate aminotransferase (4)

Nutrient uptake > nitrogen assimilation > systemic nitrogen signalling (5):
EL10Ac1g00147, EL10Ac1g02307, EL10Ac1g02308, EL10Ac3g06753, EL10Ac6g15153

Nutrient uptake > nitrogen assimilation > nitrate uptake system (15):
EL10Ac6g13720, EL10Ac6g14468, EL10Ac5g13025, EL10Ac7g16776, EL10Ac5g12952, EL10Ac7g16398, EL10Ac7g16400, EL10Ac7g17986, EL10Ac7g16779, EL10Ac6g13725, EL10Ac6g13723, EL10Ac7g16777, EL10Ac5g13024, EL10Ac6g13721, EL10Ac1g00760

Nutrient uptake > nitrogen assimilation > nitrate assimilation (2):
EL10Ac1g00033, EL10Ac4g08164

Nutrient uptake > nitrogen assimilation > ammonium assimilation (4):
EL10Ac3g05303, EL10Ac3g06522, EL10Ac3g07231, EL10Ac9g22944

Nutrient uptake > nitrogen assimilation > glutamate deamination (2):
EL10Ac3g06821, EL10Ac9g21120

Nutrient uptake > nitrogen assimilation > aspartate aminotransferase (4):
EL10Ac9g20980, EL10Ac2g04064, EL10Ac2g04148, EL10Ac8g18450
